Organism: Mycobacterium sherrisii. Proteins placed by automatic annotation (unreviewed entries).

Sub-pathway: 5-phospho-alpha-D-ribose 1-diphosphate from D-ribose 5-phosphate (route I)
Step 1 of 1: ribose-phosphate diphosphokinase (EC 2.7.6.1). Genes: prs (BHQ21_11920, A0A1E3SXD2)
  D-ribose 5-phosphate + ATP = 5-phospho-alpha-D-ribose 1-diphosphate + AMP + H(+) [RHEA:15609]

Pathway: 5-phospho-alpha-D-ribose 1-diphosphate biosynthesis (metabolic intermediate biosynthesis) in Mycobacterium sherrisii.
